Organism: Imhoffiella purpurea. Proteins placed by automatic annotation (unreviewed entries).

Sub-pathway: menaquinol from 1,4-dihydroxy-2-naphthoate
Step 1 of 2: 1,4-dihydroxy-2-naphthoate polyprenyltransferase (EC 2.5.1.74). Genes: menA (D779_1328, W9VF17)
  an all-trans-polyprenyl diphosphate + 1,4-dihydroxy-2-naphthoate + H(+) = a 2-demethylmenaquinol + CO2 + diphosphate [RHEA:26478]
Step 2 of 2: demethylmenaquinone methyltransferase (EC 2.1.1.163); 2-methoxy-6-polyprenyl-1,4-benzoquinol methylase (EC 2.1.1.201). Genes: ubiE (D779_3987, W9VAN5)
  a 2-demethylmenaquinol + S-adenosyl-L-methionine = a menaquinol + S-adenosyl-L-homocysteine + H(+) [RHEA:42640]
  a 2-methoxy-6-(all-trans-polyprenyl)benzene-1,4-diol + S-adenosyl-L-methionine = a 5-methoxy-2-methyl-3-(all-trans-polyprenyl)benzene-1,4-diol + S-adenosyl-L-homocysteine + H(+) [RHEA:28286]

Not placed at a step:
Member: o-succinylbenzoate synthase (EC 4.2.1.113). Genes: menC (D779_1327, W9VYU8)
  (1R,6R)-6-hydroxy-2-succinyl-cyclohexa-2,4-diene-1-carboxylate = 2-succinylbenzoate + H2O [RHEA:10196]
Member: 2-succinyl-5-enolpyruvyl-6-hydroxy-3-cyclohexene-1-carboxylic-acid synthase (EC 2.2.1.9). Genes: menD (D779_1331, W9V834)
  isochorismate + 2-oxoglutarate + H(+) = 5-enolpyruvoyl-6-hydroxy-2-succinyl-cyclohex-3-ene-1-carboxylate + CO2 [RHEA:25593]
Member: 1,4-dihydroxy-2-naphthoyl-CoA synthase (EC 4.1.3.36). Genes: menB (D779_1329, W9VHR2)
  2-succinylbenzoyl-CoA + H(+) = 1,4-dihydroxy-2-naphthoyl-CoA + H2O [RHEA:26562]

Pathway: menaquinone biosynthesis (quinol/quinone metabolism) in Imhoffiella purpurea.
